Organism: Chelydra serpentina. Proteins placed by automatic annotation (unreviewed entries).

Sub-pathway: phosphatidylglycerol from CDP-diacylglycerol
Step 1 of 2: CDP-diacylglycerol--glycerol-3-phosphate 1-phosphatidyltransferase (EC 2.7.8.5). Genes: ENSCSRG00000011166.1 (A0A8C3SJM5)
  a CDP-1,2-diacyl-sn-glycerol + sn-glycerol 3-phosphate = a 1,2-diacyl-sn-glycero-3-phospho-(1'-sn-glycero-3'-phosphate) + CMP + H(+) [RHEA:12593]

Pathway: phosphatidylglycerol biosynthesis (phospholipid metabolism) in Chelydra serpentina.
